Clusters of the STRING functional association network
Organism: Tilletiopsis washingtonensis

Mixed, incl. Degradation of aromatic compounds, and Arginine biosynthesis: FA09DRAFT_363532, FA09DRAFT_363386, FA09DRAFT_291663, FA09DRAFT_341201, FA09DRAFT_332167, FA09DRAFT_326412, FA09DRAFT_361801, FA09DRAFT_360838, FA09DRAFT_328398, FA09DRAFT_324864, FA09DRAFT_289177
Degradation of aromatic compounds, and Ribosome maturation protein SDO1/SBDS, N-terminal: FA09DRAFT_326412, FA09DRAFT_361801, FA09DRAFT_360838, FA09DRAFT_324864, FA09DRAFT_289177
Mixed, incl. acyl-CoA hydrolase activity, and START-like domain superfamily: FA09DRAFT_195464, FA09DRAFT_361755, FA09DRAFT_341364, FA09DRAFT_86854, FA09DRAFT_331048, FA09DRAFT_330899, FA09DRAFT_361560, FA09DRAFT_330007, FA09DRAFT_330033, FA09DRAFT_338823, FA09DRAFT_291199, FA09DRAFT_28272, FA09DRAFT_329243, FA09DRAFT_328845, FA09DRAFT_359727, FA09DRAFT_294949, FA09DRAFT_328569, FA09DRAFT_336154, FA09DRAFT_359067, FA09DRAFT_327231
acyl-CoA hydrolase activity, and Macromolecule depalmitoylation: FA09DRAFT_195464, FA09DRAFT_361755, FA09DRAFT_341364, FA09DRAFT_86854, FA09DRAFT_331048, FA09DRAFT_330899, FA09DRAFT_291199, FA09DRAFT_328845, FA09DRAFT_294949, FA09DRAFT_328569, FA09DRAFT_336154, FA09DRAFT_359067
Thioesterase domain, and Macromolecule depalmitoylation: FA09DRAFT_361755, FA09DRAFT_341364, FA09DRAFT_331048, FA09DRAFT_330899, FA09DRAFT_291199, FA09DRAFT_336154, FA09DRAFT_359067
Cyclin, and The WD repeat Cdc20/Fizzy family: FA09DRAFT_331995, FA09DRAFT_320712, FA09DRAFT_261227, FA09DRAFT_338232, FA09DRAFT_294025
Mixed, incl. Terpenoid backbone biosynthesis, and Impact family: FA09DRAFT_346980, FA09DRAFT_363597, FA09DRAFT_332617, FA09DRAFT_330736, FA09DRAFT_330491, FA09DRAFT_60539, FA09DRAFT_329759, FA09DRAFT_330244, FA09DRAFT_329226, FA09DRAFT_317557, FA09DRAFT_359664, FA09DRAFT_330333, FA09DRAFT_328843, FA09DRAFT_329704, FA09DRAFT_328878, FA09DRAFT_297155, FA09DRAFT_291682, FA09DRAFT_231594, FA09DRAFT_328355, FA09DRAFT_338186, FA09DRAFT_337822, FA09DRAFT_327682, FA09DRAFT_327038, FA09DRAFT_342171
Protein prenyltransferase activity, and Peptidase M48: FA09DRAFT_332617, FA09DRAFT_329226, FA09DRAFT_317557, FA09DRAFT_330333, FA09DRAFT_328843, FA09DRAFT_329704, FA09DRAFT_328878, FA09DRAFT_231594, FA09DRAFT_328355, FA09DRAFT_338186, FA09DRAFT_327682
CAAX-box protein processing, and Protein farnesylation: FA09DRAFT_332617, FA09DRAFT_329226, FA09DRAFT_330333, FA09DRAFT_329704, FA09DRAFT_338186
Impact family, and Bax inhibitor 1-related: FA09DRAFT_346980, FA09DRAFT_363597, FA09DRAFT_330491, FA09DRAFT_330244, FA09DRAFT_359664, FA09DRAFT_327038
Mixed, incl. Sulfite transport, and WLM domain: FA09DRAFT_323892, FA09DRAFT_331670, FA09DRAFT_330591, FA09DRAFT_84593, FA09DRAFT_343502, FA09DRAFT_309823, FA09DRAFT_338495, FA09DRAFT_330451, FA09DRAFT_316053, FA09DRAFT_327818, FA09DRAFT_293849, FA09DRAFT_328214, FA09DRAFT_315486, FA09DRAFT_186301, FA09DRAFT_324409, FA09DRAFT_336700, FA09DRAFT_357985
Mixed, incl. Sulfite transport, and Golgi medial cisterna: FA09DRAFT_323892, FA09DRAFT_330591, FA09DRAFT_343502, FA09DRAFT_316053, FA09DRAFT_315486, FA09DRAFT_357985
Mixed, incl. FAS1 domain, and Endopeptidase inhibitor activity: FA09DRAFT_309823, FA09DRAFT_338495, FA09DRAFT_330451, FA09DRAFT_186301, FA09DRAFT_324409
Mixed, incl. Protein-disulfide reductase (NAD(P)) activity, and SMN complex: FA09DRAFT_332913, FA09DRAFT_175525, FA09DRAFT_141933, FA09DRAFT_301580, FA09DRAFT_289945, FA09DRAFT_308672, FA09DRAFT_338442, FA09DRAFT_329158, FA09DRAFT_338340, FA09DRAFT_358758, FA09DRAFT_359434, FA09DRAFT_327446
Mixed, incl. Protein-disulfide reductase (NAD(P)) activity, and SMN complex: FA09DRAFT_332913, FA09DRAFT_301580, FA09DRAFT_289945, FA09DRAFT_308672, FA09DRAFT_338442, FA09DRAFT_338340, FA09DRAFT_327446
Mixed, incl. Positive regulation of cellular respiration, and AN1-like Zinc finger: FA09DRAFT_175525, FA09DRAFT_141933, FA09DRAFT_329158, FA09DRAFT_358758, FA09DRAFT_359434
Mixed, incl. Carbohydrate derivative transmembrane transporter activity, and Peptidase S9, prolyl oligopeptidase, catalytic domain: FA09DRAFT_302976, FA09DRAFT_332882, FA09DRAFT_302959, FA09DRAFT_301960, FA09DRAFT_341336, FA09DRAFT_344480, FA09DRAFT_310627, FA09DRAFT_362241, FA09DRAFT_331476, FA09DRAFT_311476, FA09DRAFT_331106, FA09DRAFT_361917, FA09DRAFT_299055, FA09DRAFT_330751, FA09DRAFT_299374, FA09DRAFT_331614, FA09DRAFT_334746, FA09DRAFT_330397, FA09DRAFT_297678, FA09DRAFT_319319, FA09DRAFT_319081, FA09DRAFT_330275, FA09DRAFT_306776, FA09DRAFT_343386, FA09DRAFT_295860, FA09DRAFT_305939, FA09DRAFT_304885, FA09DRAFT_314887, FA09DRAFT_328352, FA09DRAFT_333776, FA09DRAFT_337038, FA09DRAFT_328526, FA09DRAFT_327205, FA09DRAFT_336658, FA09DRAFT_315666
Mixed, incl. Peptidase S9, prolyl oligopeptidase, catalytic domain, and Peptide transport: FA09DRAFT_332882, FA09DRAFT_302959, FA09DRAFT_341336, FA09DRAFT_310627, FA09DRAFT_331106, FA09DRAFT_361917, FA09DRAFT_299055, FA09DRAFT_331614, FA09DRAFT_334746, FA09DRAFT_330397, FA09DRAFT_319081, FA09DRAFT_295860, FA09DRAFT_304885, FA09DRAFT_314887, FA09DRAFT_333776, FA09DRAFT_337038, FA09DRAFT_327205, FA09DRAFT_336658
Mixed, incl. Peptidase S9, prolyl oligopeptidase, catalytic domain, and Creatinase/Aminopeptidase P/Spt16, N-terminal: FA09DRAFT_332882, FA09DRAFT_302959, FA09DRAFT_331106, FA09DRAFT_361917, FA09DRAFT_331614, FA09DRAFT_334746, FA09DRAFT_330397, FA09DRAFT_319081, FA09DRAFT_295860, FA09DRAFT_333776, FA09DRAFT_337038, FA09DRAFT_327205, FA09DRAFT_336658
Peptidase S9, prolyl oligopeptidase, catalytic domain, and Creatinase, N-terminal: FA09DRAFT_331106, FA09DRAFT_361917, FA09DRAFT_331614, FA09DRAFT_334746, FA09DRAFT_319081, FA09DRAFT_337038
Peptide transport, and Thiol protease: FA09DRAFT_341336, FA09DRAFT_310627, FA09DRAFT_299055, FA09DRAFT_304885, FA09DRAFT_314887
Nucleotide-sugar transmembrane transport, and UAA transporter family: FA09DRAFT_302976, FA09DRAFT_301960, FA09DRAFT_344480, FA09DRAFT_311476, FA09DRAFT_330751, FA09DRAFT_299374, FA09DRAFT_330275, FA09DRAFT_306776, FA09DRAFT_343386, FA09DRAFT_328352, FA09DRAFT_328526, FA09DRAFT_315666
UAA transporter family, and Nucleotide-sugar transmembrane transport: FA09DRAFT_344480, FA09DRAFT_311476, FA09DRAFT_330275, FA09DRAFT_343386, FA09DRAFT_328526, FA09DRAFT_315666
EMC complex, and Nucleoside transport: FA09DRAFT_341956, FA09DRAFT_332262, FA09DRAFT_331980, FA09DRAFT_332311, FA09DRAFT_340866, FA09DRAFT_331102, FA09DRAFT_360872, FA09DRAFT_330992, FA09DRAFT_48152, FA09DRAFT_331472, FA09DRAFT_330579, FA09DRAFT_337410, FA09DRAFT_345049, FA09DRAFT_327127, FA09DRAFT_336373
EMC complex: FA09DRAFT_341956, FA09DRAFT_332262, FA09DRAFT_331980, FA09DRAFT_331102, FA09DRAFT_360872, FA09DRAFT_330992, FA09DRAFT_48152, FA09DRAFT_330579, FA09DRAFT_345049, FA09DRAFT_327127
Ndc80 complex, and Monopolar spindle attachment to meiosis I kinetochore: FA09DRAFT_41423, FA09DRAFT_305624, FA09DRAFT_325082, FA09DRAFT_328228, FA09DRAFT_902
EMC complex: FA09DRAFT_341956, FA09DRAFT_331980, FA09DRAFT_360872, FA09DRAFT_330579, FA09DRAFT_345049
Mixed, incl. DHHC palmitoyltransferase, and ATPase, AFG1-like: FA09DRAFT_332883, FA09DRAFT_332542, FA09DRAFT_300572, FA09DRAFT_331496, FA09DRAFT_331170, FA09DRAFT_330199, FA09DRAFT_271349, FA09DRAFT_271405, FA09DRAFT_329203, FA09DRAFT_295449, FA09DRAFT_329170, FA09DRAFT_327883, FA09DRAFT_313782, FA09DRAFT_336426, FA09DRAFT_336234, FA09DRAFT_327563
DHHC palmitoyltransferase, and ATPase, AFG1-like: FA09DRAFT_332883, FA09DRAFT_331496, FA09DRAFT_329203, FA09DRAFT_327883, FA09DRAFT_313782, FA09DRAFT_336234, FA09DRAFT_327563
Mixed, incl. L-ascorbic acid binding, and pyrroline-5-carboxylate reductase activity: FA09DRAFT_332542, FA09DRAFT_300572, FA09DRAFT_331170, FA09DRAFT_330199, FA09DRAFT_295449, FA09DRAFT_329170, FA09DRAFT_336426
Mixed, incl. Cell volume homeostasis, and Latent infection - Other responses of Mtb to phagocytosis: FA09DRAFT_332713, FA09DRAFT_167774, FA09DRAFT_346943, FA09DRAFT_341740, FA09DRAFT_339822, FA09DRAFT_339074, FA09DRAFT_329428, FA09DRAFT_287194, FA09DRAFT_327569, FA09DRAFT_358544, FA09DRAFT_336356
Latent infection - Other responses of Mtb to phagocytosis, and Cell volume homeostasis: FA09DRAFT_341740, FA09DRAFT_339074, FA09DRAFT_329428, FA09DRAFT_287194, FA09DRAFT_336356
Mixed, incl. NADH oxidation, and Glycolipid transport: FA09DRAFT_332526, FA09DRAFT_312908, FA09DRAFT_332929, FA09DRAFT_332378, FA09DRAFT_346543, FA09DRAFT_325449, FA09DRAFT_319424, FA09DRAFT_330415, FA09DRAFT_330341, FA09DRAFT_342997, FA09DRAFT_359413, FA09DRAFT_338593, FA09DRAFT_337171, FA09DRAFT_358627, FA09DRAFT_328503, FA09DRAFT_184862, FA09DRAFT_357772, FA09DRAFT_185063
Mixed, incl. X-domain of DnaJ-containing, and Cwf19-like protein: FA09DRAFT_332526, FA09DRAFT_312908, FA09DRAFT_325449, FA09DRAFT_319424, FA09DRAFT_330415, FA09DRAFT_330341, FA09DRAFT_342997, FA09DRAFT_359413, FA09DRAFT_338593, FA09DRAFT_358627
Mixed, incl. Cwf19-like protein, and X-domain of DnaJ-containing: FA09DRAFT_312908, FA09DRAFT_319424, FA09DRAFT_330341, FA09DRAFT_342997, FA09DRAFT_338593
Mixed, incl. Catabolite repression, and Protein arginine N-methyltransferase: FA09DRAFT_361835, FA09DRAFT_340372, FA09DRAFT_307324, FA09DRAFT_329854, FA09DRAFT_330088, FA09DRAFT_359372
Glycolipid transport, and NADH oxidation: FA09DRAFT_337171, FA09DRAFT_328503, FA09DRAFT_184862, FA09DRAFT_357772, FA09DRAFT_185063
Mostly uncharacterized, incl. Ion channel regulatory protein UNC-93, and Phosphatidylglycerophosphatase activity: FA09DRAFT_302697, FA09DRAFT_332695, FA09DRAFT_363677, FA09DRAFT_283090, FA09DRAFT_283287, FA09DRAFT_340791, FA09DRAFT_331178, FA09DRAFT_331179, FA09DRAFT_360918, FA09DRAFT_339610, FA09DRAFT_329915, FA09DRAFT_330189, FA09DRAFT_360109, FA09DRAFT_329416, FA09DRAFT_359359, FA09DRAFT_205385, FA09DRAFT_359877, FA09DRAFT_291816, FA09DRAFT_358241, FA09DRAFT_327806, FA09DRAFT_293498, FA09DRAFT_283563, FA09DRAFT_327724
Mixed, incl. Phosphatidylglycerophosphatase activity, and Sugar (and other) transporter: FA09DRAFT_302697, FA09DRAFT_363677, FA09DRAFT_283090, FA09DRAFT_283287, FA09DRAFT_340791, FA09DRAFT_331178, FA09DRAFT_360918, FA09DRAFT_339610, FA09DRAFT_360109, FA09DRAFT_329416, FA09DRAFT_359359, FA09DRAFT_205385, FA09DRAFT_359877, FA09DRAFT_291816, FA09DRAFT_327806, FA09DRAFT_293498, FA09DRAFT_283563, FA09DRAFT_327724
Mixed, incl. Sugar (and other) transporter, and Zinc finger, HIT-type: FA09DRAFT_363677, FA09DRAFT_283287, FA09DRAFT_331178, FA09DRAFT_360918, FA09DRAFT_360109, FA09DRAFT_329416, FA09DRAFT_359359, FA09DRAFT_359877, FA09DRAFT_327806, FA09DRAFT_293498, FA09DRAFT_327724
